Nucleotide excision repair - Luteibacter flocculans
KEGG pathway lfl03420
Organism: Luteibacter flocculans (Prokaryotes > Bacteria > other Gammaproteobacteria > Luteibacter)
Projected from a reference pathway through KEGG orthologs, so not all of it need apply to this organism.
Class: Genetic Information Processing > Replication and repair

[Genes]
  mfd (IM816_06165): transcription-repair coupling factor [K03723; EC 5.6.2.4]
  uvrA (IM816_12770): excinuclease ABC subunit UvrA [K03701]
  uvrB (IM816_04950): excinuclease ABC subunit UvrB [K03702]
  uvrC (IM816_05605): excinuclease ABC subunit UvrC [K03703]
  uvrD (IM816_16260): DNA helicase II [K03657; EC 5.6.2.4]
  polA (IM816_16250): DNA polymerase I [K02335; EC 2.7.7.7]
